Valine, leucine and isoleucine degradation - Nitrosopumilus sp. K4
KEGG pathway nip00280
Organism: Nitrosopumilus sp. K4 (Prokaryotes > Archaea > Nitrososphaerota > Nitrosopumilus)
Derived from the reference map by orthology, which does not show that the pathway is active here.
Class: Metabolism > Amino acid metabolism

## Propanoyl-CoA metabolism, propanoyl-CoA => succinyl-CoA (module M00741, partly present)
1) Propanoyl-CoA => (S)-Methylmalonyl-CoA. Reaction R01859. No gene is listed for this step.
2) (S)-Methylmalonyl-CoA <=> (R)-Methylmalonyl-CoA. (R)-Methylmalonyl-CoA <=> (S)-Methylmalonyl-CoA (R02765, EC 5.1.99.1). Catalysed by methylmalonyl-CoA/ethylmalonyl-CoA epimerase: mce (NsoK4_03000).
3) (R)-Methylmalonyl-CoA <=> Succinyl-CoA (R00833, EC 5.4.99.2). Catalysed by methylmalonyl-CoA mutase, N-terminal domain: NsoK4_02995; methylmalonyl-CoA mutase, C-terminal domain: NsoK4_02975.

## Further reactions
* L-Leucine <=> 4-Methyl-2-oxopentanoate. L-Leucine + 2-Oxoglutarate <=> 4-Methyl-2-oxopentanoate + L-Glutamate (R01090, EC 2.6.1.42). Catalysed by branched-chain amino acid aminotransferase: NsoK4_07615, NsoK4_07970.
* Acetyl-CoA <=> Acetoacetyl-CoA. 2 Acetyl-CoA <=> CoA + Acetoacetyl-CoA (R00238, EC 2.3.1.9). Catalysed by acetyl-CoA C-acetyltransferase: NsoK4_00090, NsoK4_04060.
* Acetyl-CoA + Acetoacetyl-CoA => (S)-3-Hydroxy-3-methylglutaryl-CoA. (S)-3-Hydroxy-3-methylglutaryl-CoA + CoA <=> Acetyl-CoA + H2O + Acetoacetyl-CoA (R01978, EC 2.3.3.10). Catalysed by hydroxymethylglutaryl-CoA synthase: NsoK4_03960.
* (S)-3-Hydroxyisobutyrate <=> (S)-Methylmalonate semialdehyde. (S)-3-Hydroxyisobutyrate + NAD+ <=> (S)-Methylmalonate semialdehyde + NADH + H+ (R05066, EC 1.1.1.31). Catalysed by 3-hydroxyisobutyrate dehydrogenase: NsoK4_05190.
* L-Valine <=> 3-Methyl-2-oxobutanoic acid. L-Valine + 2-Oxoglutarate <=> 3-Methyl-2-oxobutanoic acid + L-Glutamate (R01214, EC 2.6.1.42). Catalysed by branched-chain amino acid aminotransferase: NsoK4_07615, NsoK4_07970.
* L-Isoleucine <=> (S)-3-Methyl-2-oxopentanoic acid. L-Isoleucine + 2-Oxoglutarate <=> (S)-3-Methyl-2-oxopentanoic acid + L-Glutamate (R02199, EC 2.6.1.42). Catalysed by branched-chain amino acid aminotransferase: NsoK4_07615, NsoK4_07970.
